Regulon: ABI5 targets
Species: Arabidopsis thaliana
Database: PlantRegMap
Transcription factor gene: AT2G36270

Targets from ChIP-seq or literature (9):
ABI5, ATOEP16-2, EM1, GEA6, PP2CA, RAB18, SDH2-3, WRKY2, ZFP8
